A KEGG organism pathway
Organism: Ruminococcus albus (Prokaryotes > Bacteria > Clostridia > Ruminococcus)
The steps and any description are KEGG's general ones. This genome's genes are matched to them by orthology.
Only part of this genome's gene assignments is listed here.

Reactions
* L-Tyrosine => L-Tyrosyl-tRNA(Tyr). ATP + L-Tyrosine + tRNA(Tyr) <=> AMP + Diphosphate + L-Tyrosyl-tRNA(Tyr) (R02918, EC 6.1.1.1). Catalysed by tyrosyl-tRNA synthetase: Rumal_1762.
* L-Alanine => L-Alanyl-tRNA. ATP + L-Alanine + tRNA(Ala) <=> AMP + Diphosphate + L-Alanyl-tRNA (R03038, EC 6.1.1.7). Catalysed by alanyl-tRNA synthetase: Rumal_0423, Rumal_1886.
* L-Arginine => L-Arginyl-tRNA(Arg). ATP + L-Arginine + tRNA(Arg) <=> AMP + Diphosphate + L-Arginyl-tRNA(Arg) (R03646, EC 6.1.1.19). Catalysed by arginyl-tRNA synthetase: Rumal_2414.
* L-Asparagine => L-Asparaginyl-tRNA(Asn). ATP + L-Asparagine + tRNA(Asn) <=> AMP + Diphosphate + L-Asparaginyl-tRNA(Asn) (R03648, EC 6.1.1.22). Catalysed by asparaginyl-tRNA synthetase: Rumal_2641.
* L-Cysteine => L-Cysteinyl-tRNA(Cys). ATP + L-Cysteine + tRNA(Cys) <=> AMP + Diphosphate + L-Cysteinyl-tRNA(Cys) (R03650, EC 6.1.1.16). Catalysed by cysteinyl-tRNA synthetase: Rumal_2204.
* Glycine => Glycyl-tRNA(Gly). ATP + Glycine + tRNA(Gly) <=> AMP + Diphosphate + Glycyl-tRNA(Gly) (R03654, EC 6.1.1.14). Catalysed by glycyl-tRNA synthetase: Rumal_1023.
* L-Histidine => L-Histidyl-tRNA(His). ATP + L-Histidine + tRNA(His) <=> AMP + Diphosphate + L-Histidyl-tRNA(His) (R03655, EC 6.1.1.21). Catalysed by histidyl-tRNA synthetase: Rumal_0471.
* L-Isoleucine => L-Isoleucyl-tRNA(Ile). ATP + L-Isoleucine + tRNA(Ile) <=> AMP + Diphosphate + L-Isoleucyl-tRNA(Ile) (R03656, EC 6.1.1.5). Catalysed by isoleucyl-tRNA synthetase: Rumal_0984.
* L-Leucine => L-Leucyl-tRNA. ATP + L-Leucine + tRNA(Leu) <=> AMP + Diphosphate + L-Leucyl-tRNA (R03657, EC 6.1.1.4). Catalysed by leucyl-tRNA synthetase: Rumal_3096.
* L-Lysine => L-Lysyl-tRNA. ATP + L-Lysine + tRNA(Lys) <=> AMP + Diphosphate + L-Lysyl-tRNA (R03658, EC 6.1.1.6). Catalysed by lysyl-tRNA synthetase, class II: Rumal_1087.
* L-Methionine => L-Methionyl-tRNA. ATP + L-Methionine + tRNA(Met) <=> AMP + Diphosphate + L-Methionyl-tRNA (R03659, EC 6.1.1.10). Catalysed by methionyl-tRNA synthetase: Rumal_0188, Rumal_3685.
* L-Methionyl-tRNA + 10-Formyltetrahydrofolate <=> Tetrahydrofolate + N-Formylmethionyl-tRNA (R03940, EC 2.1.2.9). Catalysed by methionyl-tRNA formyltransferase: Rumal_1812.
* L-Phenylalanine => L-Phenylalanyl-tRNA(Phe). ATP + L-Phenylalanine + tRNA(Phe) <=> AMP + Diphosphate + L-Phenylalanyl-tRNA(Phe) (R03660, EC 6.1.1.20). Catalysed by phenylalanyl-tRNA synthetase alpha chain: Rumal_2371; phenylalanyl-tRNA synthetase beta chain: Rumal_2370.
* L-Proline => L-Prolyl-tRNA(Pro). ATP + L-Proline + tRNA(Pro) <=> AMP + Diphosphate + L-Prolyl-tRNA(Pro) (R03661, EC 6.1.1.15). Catalysed by prolyl-tRNA synthetase: Rumal_0100.
* L-Serine => L-Seryl-tRNA(Ser). ATP + L-Serine + tRNA(Ser) <=> AMP + Diphosphate + L-Seryl-tRNA(Ser) (R03662, EC 6.1.1.11). Catalysed by seryl-tRNA synthetase: Rumal_0093.
* L-Threonine => L-Threonyl-tRNA(Thr). ATP + L-Threonine + tRNA(Thr) <=> AMP + Diphosphate + L-Threonyl-tRNA(Thr) (R03663, EC 6.1.1.3). Catalysed by threonyl-tRNA synthetase: Rumal_3042.
* L-Tryptophan => L-Tryptophanyl-tRNA(Trp). ATP + L-Tryptophan + tRNA(Trp) <=> AMP + Diphosphate + L-Tryptophanyl-tRNA(Trp) (R03664, EC 6.1.1.2). Catalysed by tryptophanyl-tRNA synthetase: Rumal_0914.
* L-Valine => L-Valyl-tRNA(Val). ATP + L-Valine + tRNA(Val) <=> AMP + Diphosphate + L-Valyl-tRNA(Val) (R03665, EC 6.1.1.9). Catalysed by valyl-tRNA synthetase: Rumal_0983.
* L-Glutamate => L-Glutamyl-tRNA(Glu). tRNA(Glu) + L-Glutamate + ATP <=> L-Glutamyl-tRNA(Glu) + Diphosphate + AMP (R05578, EC 6.1.1.17). Catalysed by glutamyl-tRNA synthetase: Rumal_3683.
* L-Serine => L-Seryl-tRNA(Sec). ATP + L-Serine + tRNA(Sec) <=> AMP + Diphosphate + L-Seryl-tRNA(Sec) (R08218, EC 6.1.1.11). Catalysed by seryl-tRNA synthetase: Rumal_0093.

Other genes on the map
* Rumal_R0004: tRNA-Arg [K14219]
* Rumal_R0048: tRNA-Cys [K14222]
* Rumal_R0066: tRNA-His [K14226]
* Rumal_R0040: tRNA-Trp [K14235]

The pathway described above: Aminoacyl-tRNA biosynthesis - Ruminococcus albus
KEGG pathway ral00970
Class: Genetic Information Processing > Translation
